Cwf19l2
Organism: Rattus norvegicus (translated from human by orthology)
Identifier: A0A0G2K305

Regulation collected from pathway and interaction resources:
1. Binding partners, no direction known: A0A8I5ZP60 [HINT, HuRI, IntAct; PMID 33961781, 32296183]; A6HJF3 [HuRI, IntAct; PMID 25416956, 32296183]; Calcoco1 [HuRI, IntAct; PMID 25416956, 32296183]; Gfap [HuRI, IntAct; PMID 32296183, 32814053]; Mad1l1 [HuRI, IntAct; PMID 25416956, 32296183]; Nab2 [HuRI, IntAct; PMID 25416956, 32296183]; Rint1 [HuRI, IntAct; PMID 25416956, 32296183]; Sf3b4 [HuRI, IntAct; PMID 25416956, 32296183]; Trim27 [HuRI, IntAct; PMID 25416956, 32296183]; Trim37 [HuRI, IntAct; PMID 25416956, 32296183]; Trim54 [HuRI, IntAct; PMID 25416956, 32296183]; Trim9 [HuRI, IntAct; PMID 25416956, 32296183]